A KEGG organism pathway
Organism: Oceanicola sp. D3 (Prokaryotes > Bacteria > Alphaproteobacteria > Oceanicola)
Derived from the reference map by orthology, which does not show that the pathway is active here.
Only part of this genome's gene assignments is listed here.

## Reaction sequence 1 (genes listed for only part of it)
1) Phenylacetic acid => Phenylacetyl-CoA. ATP + Phenylacetic acid + CoA <=> AMP + Diphosphate + Phenylacetyl-CoA (R02539, EC 6.2.1.30). Catalysed by phenylacetate-CoA ligase: paaF (FHY55_14465).
2) Phenylacetyl-CoA => 2-(1,2-Epoxy-1,2-dihydrophenyl)acetyl-CoA. Phenylacetyl-CoA + Oxygen + NADPH + H+ <=> 2-(1,2-Epoxy-1,2-dihydrophenyl)acetyl-CoA + H2O + NADP+ (R09838, EC 1.14.13.149). Catalysed by ring-1,2-phenylacetyl-CoA epoxidase subunit PaaA: paaA (FHY55_08245); ring-1,2-phenylacetyl-CoA epoxidase subunit PaaC: paaC (FHY55_08255); ring-1,2-phenylacetyl-CoA epoxidase subunit PaaD: paaJ (FHY55_08260).
3) 2-(1,2-Epoxy-1,2-dihydrophenyl)acetyl-CoA <=> 2-Oxepin-2(3H)-ylideneacetyl-CoA (R09837, EC 5.3.3.18). Catalysed by 2-(1,2-epoxy-1,2-dihydrophenyl)acetyl-CoA isomerase: FHY55_08690, FHY55_14455.
4) 2-Oxepin-2(3H)-ylideneacetyl-CoA => 3-Oxo-5,6-dehydrosuberyl-CoA semialdehyde. 2-Oxepin-2(3H)-ylideneacetyl-CoA + H2O <=> 3-Oxo-5,6-dehydrosuberyl-CoA semialdehyde (R09836, EC 3.3.2.12). Catalysed by oxepin-CoA hydrolase / 3-oxo-5,6-dehydrosuberyl-CoA semialdehyde dehydrogenase: paaZ (FHY55_14450).
5) 3-Oxo-5,6-dehydrosuberyl-CoA semialdehyde => 3-Oxo-5,6-dehydrosuberyl-CoA. 3-Oxo-5,6-dehydrosuberyl-CoA semialdehyde + NADP+ + H2O <=> 3-Oxo-5,6-dehydrosuberyl-CoA + NADPH + H+ (R09820, EC 1.2.1.91). Catalysed by oxepin-CoA hydrolase / 3-oxo-5,6-dehydrosuberyl-CoA semialdehyde dehydrogenase: paaZ.
6) 3-Oxo-5,6-dehydrosuberyl-CoA => 5-Carboxy-2-pentenoyl-CoA. 3-Oxo-5,6-dehydrosuberyl-CoA + CoA <=> 5-Carboxy-2-pentenoyl-CoA + Acetyl-CoA (R09839, EC 2.3.1.223). Catalysed by 2-(1,2-epoxy-1,2-dihydrophenyl)acetyl-CoA isomerase: FHY55_08690, FHY55_14455.
7) 5-Carboxy-2-pentenoyl-CoA => (3S)-3-Hydroxyadipyl-CoA. Reaction R06942.
8) (3S)-3-Hydroxyadipyl-CoA => 3-Oxoadipyl-CoA. (3S)-3-Hydroxyadipyl-CoA + NAD+ <=> 3-Oxoadipyl-CoA + NADH + H+ (R06941, EC 1.1.1.157). Catalysed by 3-hydroxybutyryl-CoA dehydrogenase: FHY55_18230.
9) 3-Oxoadipyl-CoA => Succinyl-CoA. Reaction R00829.

## Further reactions
* trans-Cinnamate => cis-3-(3-Carboxyethenyl)-3,5-cyclohexadiene-1,2-diol. trans-Cinnamate + Oxygen + NADH + H+ <=> cis-3-(3-Carboxyethenyl)-3,5-cyclohexadiene-1,2-diol + NAD+ (R06783, EC 1.14.12.19). Catalysed by 3-phenylpropionate/trans-cinnamate dioxygenase ferredoxin reductase component: FHY55_19810.
* trans-3-Hydroxycinnamate => trans-2,3-Dihydroxycinnamate. trans-3-Hydroxycinnamate + Oxygen + NADH + H+ <=> trans-2,3-Dihydroxycinnamate + H2O + NAD+ (R06787, EC 1.14.13.127). Catalysed by 3-(3-hydroxy-phenyl)propionate hydroxylase: FHY55_12320.
* 3-(3-Hydroxyphenyl)propanoic acid => 3-(2,3-Dihydroxyphenyl)propanoate. 3-(3-Hydroxyphenyl)propanoic acid + Oxygen + NADH + H+ <=> 3-(2,3-Dihydroxyphenyl)propanoate + H2O + NAD+ (R06786, EC 1.14.13.127). Catalysed by 3-(3-hydroxy-phenyl)propionate hydroxylase: FHY55_12320.
* Phenylpropanoate => cis-3-(Carboxy-ethyl)-3,5-cyclo-hexadiene-1,2-diol. Phenylpropanoate + Oxygen + NADH + H+ <=> cis-3-(Carboxy-ethyl)-3,5-cyclo-hexadiene-1,2-diol + NAD+ (R06782, EC 1.14.12.19). Catalysed by 3-phenylpropionate/trans-cinnamate dioxygenase ferredoxin reductase component: FHY55_19810.
* Phenylacetyl-CoA => Phenylacetic acid. Phenylacetyl-CoA + H2O <=> Phenylacetic acid + CoA (R09840, EC 3.1.2.-). Catalysed by acyl-CoA thioesterase: paaI (FHY55_14460).
* Phenylpyruvate <=> L-Phenylalanine. L-Phenylalanine + 2-Oxoglutarate <=> Phenylpyruvate + L-Glutamate (R00694, EC 2.6.1.1, 2.6.1.9). Catalysed by aspartate aminotransferase: FHY55_07175; aspartate aminotransferase: FHY55_03835; histidinol-phosphate aminotransferase: FHY55_05620, FHY55_15720.
* Phenylpyruvate => 2-Hydroxyphenylacetate. Phenylpyruvate + Oxygen <=> 2-Hydroxyphenylacetate + CO2 (R01372, EC 1.13.11.27). Catalysed by 4-hydroxyphenylpyruvate dioxygenase: hppD (FHY55_07470).
* D-Phenylalanine <=> Phenylpyruvate. D-Phenylalanine + 2-Oxoglutarate <=> Phenylpyruvate + D-Glutamate (R01582, EC 2.6.1.21). Catalysed by D-alanine transaminase: FHY55_17980.
* 2-Phenylacetamide => Phenylacetic acid. 2-Phenylacetamide + H2O <=> Phenylacetic acid + Ammonia (R02540, EC 3.5.1.4). Catalysed by amidase: FHY55_08175, FHY55_15885.
* L-Phenylalanine => 2-Phenylacetamide. L-Phenylalanine + Oxygen <=> 2-Phenylacetamide + CO2 (R00698, EC 1.11.1.21). Catalysed by catalase-peroxidase: katG (FHY55_19625).
* Phenethylamine <=> Phenylacetaldehyde. Phenethylamine + Oxygen + H2O <=> Phenylacetaldehyde + Ammonia + Hydrogen peroxide (R02613, EC 1.4.3.21). Catalysed by primary-amine oxidase: FHY55_15835.

The pathway described above: Phenylalanine metabolism - Oceanicola sp. D3
KEGG pathway ocd00360
Class: Metabolism > Amino acid metabolism
